A KEGG organism pathway
Organism: Fulvitalea axinellae (Prokaryotes > Bacteria > Bacteroidota > Fulvitalea)
The steps and any description are KEGG's general ones. This genome's genes are matched to them by orthology.

## Reactions
L-Tyrosine => L-Tyrosyl-tRNA(Tyr). ATP + L-Tyrosine + tRNA(Tyr) <=> AMP + Diphosphate + L-Tyrosyl-tRNA(Tyr) (R02918, EC 6.1.1.1). Catalysed by tyrosyl-tRNA synthetase: tyrS (FUAX_22330).
L-Alanine => L-Alanyl-tRNA. ATP + L-Alanine + tRNA(Ala) <=> AMP + Diphosphate + L-Alanyl-tRNA (R03038, EC 6.1.1.7). Catalysed by alanyl-tRNA synthetase: alaS (FUAX_12510).
L-Arginine => L-Arginyl-tRNA(Arg). ATP + L-Arginine + tRNA(Arg) <=> AMP + Diphosphate + L-Arginyl-tRNA(Arg) (R03646, EC 6.1.1.19). Catalysed by arginyl-tRNA synthetase: argS (FUAX_32310).
L-Asparagine => L-Asparaginyl-tRNA(Asn). ATP + L-Asparagine + tRNA(Asn) <=> AMP + Diphosphate + L-Asparaginyl-tRNA(Asn) (R03648, EC 6.1.1.22). Catalysed by asparaginyl-tRNA synthetase: asnS (FUAX_01020).
L-Asparaginyl-tRNA(Asn) => L-Aspartyl-tRNA(Asn). L-Asparaginyl-tRNA(Asn) + L-Glutamate + Orthophosphate + ADP <=> L-Aspartyl-tRNA(Asn) + L-Glutamine + ATP + H2O (R04212, EC 6.3.5.6). Catalysed by aspartyl-tRNA(Asn)/glutamyl-tRNA(Gln) amidotransferase subunit A: gatA (FUAX_37420); aspartyl-tRNA(Asn)/glutamyl-tRNA(Gln) amidotransferase subunit B: gatB (FUAX_12500); aspartyl-tRNA(Asn)/glutamyl-tRNA(Gln) amidotransferase subunit C: gatC (FUAX_08860).
L-Cysteine => L-Cysteinyl-tRNA(Cys). ATP + L-Cysteine + tRNA(Cys) <=> AMP + Diphosphate + L-Cysteinyl-tRNA(Cys) (R03650, EC 6.1.1.16). Catalysed by cysteinyl-tRNA synthetase: cysS (FUAX_27760).
L-Glutamine => Glutaminyl-tRNA. ATP + L-Glutamine + tRNA(Gln) <=> AMP + Diphosphate + Glutaminyl-tRNA (R03652, EC 6.1.1.18). Catalysed by glutaminyl-tRNA synthetase: glnS (FUAX_47590).
Glutaminyl-tRNA => L-Glutamyl-tRNA(Gln). Glutaminyl-tRNA + L-Glutamate + Orthophosphate + ADP <=> L-Glutamyl-tRNA(Gln) + L-Glutamine + ATP + H2O (R03905, EC 6.3.5.7). Catalysed by aspartyl-tRNA(Asn)/glutamyl-tRNA(Gln) amidotransferase subunit A: gatA; aspartyl-tRNA(Asn)/glutamyl-tRNA(Gln) amidotransferase subunit B: gatB; aspartyl-tRNA(Asn)/glutamyl-tRNA(Gln) amidotransferase subunit C: gatC.
Glycine => Glycyl-tRNA(Gly). ATP + Glycine + tRNA(Gly) <=> AMP + Diphosphate + Glycyl-tRNA(Gly) (R03654, EC 6.1.1.14). Catalysed by glycyl-tRNA synthetase: glyQS (FUAX_36900).
L-Histidine => L-Histidyl-tRNA(His). ATP + L-Histidine + tRNA(His) <=> AMP + Diphosphate + L-Histidyl-tRNA(His) (R03655, EC 6.1.1.21). Catalysed by histidyl-tRNA synthetase: hisS (FUAX_10220).
L-Isoleucine => L-Isoleucyl-tRNA(Ile). ATP + L-Isoleucine + tRNA(Ile) <=> AMP + Diphosphate + L-Isoleucyl-tRNA(Ile) (R03656, EC 6.1.1.5). Catalysed by isoleucyl-tRNA synthetase: ileS (FUAX_03450).
L-Leucine => L-Leucyl-tRNA. ATP + L-Leucine + tRNA(Leu) <=> AMP + Diphosphate + L-Leucyl-tRNA (R03657, EC 6.1.1.4). Catalysed by leucyl-tRNA synthetase: leuS (FUAX_12000).
L-Lysine => L-Lysyl-tRNA. ATP + L-Lysine + tRNA(Lys) <=> AMP + Diphosphate + L-Lysyl-tRNA (R03658, EC 6.1.1.6). Catalysed by lysyl-tRNA synthetase, class II: lysS (FUAX_25700).
L-Methionine => L-Methionyl-tRNA. ATP + L-Methionine + tRNA(Met) <=> AMP + Diphosphate + L-Methionyl-tRNA (R03659, EC 6.1.1.10). Catalysed by methionyl-tRNA synthetase: metG (FUAX_20500).
L-Methionyl-tRNA + 10-Formyltetrahydrofolate <=> Tetrahydrofolate + N-Formylmethionyl-tRNA (R03940, EC 2.1.2.9). Catalysed by methionyl-tRNA formyltransferase: fmt (FUAX_36770).
L-Phenylalanine => L-Phenylalanyl-tRNA(Phe). ATP + L-Phenylalanine + tRNA(Phe) <=> AMP + Diphosphate + L-Phenylalanyl-tRNA(Phe) (R03660, EC 6.1.1.20). Catalysed by phenylalanyl-tRNA synthetase alpha chain: pheS (FUAX_27110); phenylalanyl-tRNA synthetase beta chain: pheT (FUAX_31120).
L-Proline => L-Prolyl-tRNA(Pro). ATP + L-Proline + tRNA(Pro) <=> AMP + Diphosphate + L-Prolyl-tRNA(Pro) (R03661, EC 6.1.1.15). Catalysed by prolyl-tRNA synthetase: proS (FUAX_34610).
L-Serine => L-Seryl-tRNA(Ser). ATP + L-Serine + tRNA(Ser) <=> AMP + Diphosphate + L-Seryl-tRNA(Ser) (R03662, EC 6.1.1.11). Catalysed by seryl-tRNA synthetase: FUAX_34600.
L-Threonine => L-Threonyl-tRNA(Thr). ATP + L-Threonine + tRNA(Thr) <=> AMP + Diphosphate + L-Threonyl-tRNA(Thr) (R03663, EC 6.1.1.3). Catalysed by threonyl-tRNA synthetase: thrS (FUAX_25080).
L-Tryptophan => L-Tryptophanyl-tRNA(Trp). ATP + L-Tryptophan + tRNA(Trp) <=> AMP + Diphosphate + L-Tryptophanyl-tRNA(Trp) (R03664, EC 6.1.1.2). Catalysed by tryptophanyl-tRNA synthetase: trpS (FUAX_23700).
L-Valine => L-Valyl-tRNA(Val). ATP + L-Valine + tRNA(Val) <=> AMP + Diphosphate + L-Valyl-tRNA(Val) (R03665, EC 6.1.1.9). Catalysed by valyl-tRNA synthetase: valS (FUAX_14040).
L-Aspartate => L-Aspartyl-tRNA(Asp). tRNA(Asp) + L-Aspartate + ATP <=> L-Aspartyl-tRNA(Asp) + Diphosphate + AMP (R05577, EC 6.1.1.12). Catalysed by aspartyl-tRNA synthetase: aspS (FUAX_09030).
L-Glutamate => L-Glutamyl-tRNA(Glu). tRNA(Glu) + L-Glutamate + ATP <=> L-Glutamyl-tRNA(Glu) + Diphosphate + AMP (R05578, EC 6.1.1.17). Catalysed by glutamyl-tRNA synthetase: gluQ (FUAX_23240), gltX (FUAX_36490).
L-Serine => L-Seryl-tRNA(Sec). ATP + L-Serine + tRNA(Sec) <=> AMP + Diphosphate + L-Seryl-tRNA(Sec) (R08218, EC 6.1.1.11). Catalysed by seryl-tRNA synthetase: FUAX_34600.

## Other genes on the map
FUAX_t00720: tRNA-Arg [K14219]
FUAX_t00890: tRNA-Asn [K14220]
FUAX_t00910: tRNA-Asn [K14220]
FUAX_t00110: tRNA-Asp [K14221]
FUAX_t00180: tRNA-Asp [K14221]
FUAX_t00210: tRNA-Asp [K14221]
FUAX_t00240: tRNA-Asp [K14221]
FUAX_t00630: tRNA-Cys [K14222]
FUAX_t01240: tRNA-Ile [K14227]
FUAX_t00930: tRNA-Phe [K14231]
FUAX_t00740: tRNA-Trp [K14235]

This pathway is Aminoacyl-tRNA biosynthesis - Fulvitalea axinellae.
KEGG pathway fax00970
Class: Genetic Information Processing > Translation
